RNA biosynthesis > organelle machinery > RNA polymerase activities > plastid-encoded RNA polymerase (PEP) complex
Lonicera japonica, MapMan bin assignment (PLAZA 5.0)

Identifier: 15.6.1.2
Parent bin: RNA biosynthesis > organelle machinery > RNA polymerase activities
Child terms with annotated genes: RNA biosynthesis > organelle machinery > RNA polymerase activities > plastid-encoded RNA polymerase (PEP) complex > core components (8); RNA biosynthesis > organelle machinery > RNA polymerase activities > plastid-encoded RNA polymerase (PEP) complex > essential co-factor components (14); RNA biosynthesis > organelle machinery > RNA polymerase activities > plastid-encoded RNA polymerase (PEP) complex > regulatory co-factor components (12)

RNA biosynthesis > organelle machinery > RNA polymerase activities > plastid-encoded RNA polymerase (PEP) complex > core components (8):
- Lj2C1239T2
- Lj2P1237T122
- Lj2C1239G21
- Lju5009P0T55
- Lj2A1237T129
- Lj2C1237G9
- Lj2C1238G20
- Lj2C1239T72

RNA biosynthesis > organelle machinery > RNA polymerase activities > plastid-encoded RNA polymerase (PEP) complex > essential co-factor components (14):
Lj1A1150T111, Lj1A1168T68, Lj2C0T8, Lj2C185T6, Lj2C323G3, Lj2C48G13, Lj3A847G39, Lj3A958T73, Lj4A682G50, Lj5A99T74, Lj6A777T42, Lj8A50T65, Lj9A658G61, Lj9C455T7

RNA biosynthesis > organelle machinery > RNA polymerase activities > plastid-encoded RNA polymerase (PEP) complex > regulatory co-factor components (12):
- Lj1C101T0
- Lj1P1027T26
- Lj1P779T15
- Lj2C1069T8
- Lj3A1049T56
- Lj3A958T74
- Lj3A958T75
- Lj3P902T29
- Lj6A561G51
- Lj9A497G70
- Lj9A656T46
- Lju2073C0G1
